Biotin biosynthesis in Turicimonas muris YL45

Genome GCF_016696765.1 (Betaproteobacteria); 3 of 8 orthologous groups present.

- UbiE, Ubiquinone/menaquinone biosynthesis C-methylase UbiE/MenG (COG2226): I5Q81_RS06730 (WP_236578402.1, 259 aa), I5Q81_RS08855 (WP_066595458.1, 237 aa), I5Q81_RS10380 (WP_236578443.1, 261 aa), I5Q81_RS12235 (WP_066591659.1, 271 aa)
- BioB, Biotin synthase (COG0502; EC 2.8.1.6): I5Q81_RS00005 (WP_236578479.1, 370 aa)
  (4R,5S)-dethiobiotin + (sulfur carrier)-SH + 2 reduced [2Fe-2S]-[ferredoxin] + 2 S-adenosyl-L-methionine = (sulfur carrier)-H + biotin + 2 5'-deoxyadenosine + 2 L-methionine + 2 oxidized [2Fe-2S]-[ferredoxin]
- BirA2, Biotin-protein ligase (COG0340; EC 6.3.4.15): I5Q81_RS06370 (WP_066594632.1, 267 aa)
  biotin + L-lysyl-[protein] + ATP = N(6)-biotinyl-L-lysyl-[protein] + AMP + diphosphate + H(+)
Not found in this genome: CypX (COG2124), BioW (COG1424), BioF (COG0156), BioA (COG0161), BioD (COG0132)
